Type X secretion system in Chryseobacterium indologenes AA5

Genome GCF_002025665.1 (Bacteroidota); 1 of 6 orthologous groups present.

- ChiX, Type X secretion system peptidoglycan hydrolase component ChiX (COG6078): BUE84_RS00375 (WP_079240050.1, 166 aa)
Not found in this genome: ChiW (COG6077), ChiY (COG6079), ChiZ (COG6080), LydA (COG6081), ZliS (COG3926)
